A KEGG organism pathway
Organism: Radiobacillus deserti (Prokaryotes > Bacteria > Bacilli > Radiobacillus)
Projected from a reference pathway through KEGG orthologs, so not all of it need apply to this organism.

Reactions:
  Catechol => 2-Hydroxymuconate semialdehyde. Catechol + Oxygen <=> 2-Hydroxymuconate semialdehyde (R00816, EC 1.13.11.2). Catalysed by catechol 2,3-dioxygenase: FN924_17895.
  2-Hydroxymuconate <=> gamma-Oxalocrotonate (R03966, EC 5.3.2.6). Catalysed by 4-oxalocrotonate tautomerase: FN924_16855.
  3-Oxoadipyl-CoA => Succinyl-CoA + Acetyl-CoA. Succinyl-CoA + Acetyl-CoA <=> CoA + 3-Oxoadipyl-CoA (R00829, EC 2.3.1.16). Catalysed by acetyl-CoA acyltransferase: FN924_18000.
  3-Hydroxypimeloyl-CoA => 3-Oxopimeloyl-CoA. 3-Hydroxypimeloyl-CoA + NAD+ <=> 3-Oxopimeloyl-CoA + NADH + H+ (R05305, EC 1.1.1.35). Catalysed by 3-hydroxyacyl-CoA dehydrogenase: FN924_18005.
  3-Oxopimeloyl-CoA => Glutaryl-CoA. 3-Oxopimeloyl-CoA + CoA <=> Glutaryl-CoA + Acetyl-CoA (R05586, EC 2.3.1.16). Catalysed by acetyl-CoA acyltransferase: FN924_18000.
  Acetoacetyl-CoA => Acetyl-CoA. 2 Acetyl-CoA <=> CoA + Acetoacetyl-CoA (R00238, EC 2.3.1.16). Catalysed by acetyl-CoA acyltransferase: FN924_18000.
  3-Sulfocatechol => 2-Hydroxymuconate. 3-Sulfocatechol + Oxygen + H2O <=> 2-Hydroxymuconate + Sulfite (R07795, EC 1.13.11.2). Catalysed by catechol 2,3-dioxygenase: FN924_17895.

Name of this pathway: Benzoate degradation - Radiobacillus deserti
KEGG pathway aqt00362
Class: Metabolism > Xenobiotics biodegradation and metabolism
